Phosphonate and phosphinate metabolism - Scandinavium goeteborgense
KEGG pathway sgoe00440
Organism: Scandinavium goeteborgense (Prokaryotes > Bacteria > Enterobacteria > Scandinavium)
Genes are placed on KEGG's reference pathway by orthology. The organism may not use every step.
Class: Metabolism > Metabolism of other amino acids

[Reactions]
  Methylphosphonate => alpha-D-Ribose 1-methylphosphonate 5-triphosphate. ATP + Methylphosphonate <=> alpha-D-Ribose 1-methylphosphonate 5-triphosphate + Adenine (R10185, EC 2.7.8.37). Catalysed by alpha-D-ribose 1-methylphosphonate 5-triphosphate synthase subunit PhnL: phnL (A8O29_020815); alpha-D-ribose 1-methylphosphonate 5-triphosphate synthase subunit PhnI: A8O29_020800; alpha-D-ribose 1-methylphosphonate 5-triphosphate synthase subunit PhnH: phnH (A8O29_020795); alpha-D-ribose 1-methylphosphonate 5-triphosphate synthase subunit PhnG: phnG (A8O29_020790).
  alpha-D-Ribose 1-methylphosphonate 5-triphosphate => alpha-D-Ribose 1-methylphosphonate 5-phosphate. alpha-D-Ribose 1-methylphosphonate 5-triphosphate + H2O <=> alpha-D-Ribose 1-methylphosphonate 5-phosphate + Diphosphate (R10186, EC 3.6.1.63). Catalysed by alpha-D-ribose 1-methylphosphonate 5-triphosphate diphosphatase: phnM (A8O29_020820).
  alpha-D-Ribose 1-methylphosphonate 5-phosphate => Methane + alpha-D-Ribose 1,2-cyclic phosphate 5-phosphate. alpha-D-Ribose 1-methylphosphonate 5-phosphate + S-Adenosyl-L-methionine + Reduced acceptor <=> alpha-D-Ribose 1,2-cyclic phosphate 5-phosphate + Methane + L-Methionine + 5'-Deoxyadenosine + Acceptor (R10204, EC 4.7.1.1). Catalysed by alpha-D-ribose 1-methylphosphonate 5-phosphate C-P lyase: phnJ (A8O29_020805).
  alpha-D-Ribose 1,2-cyclic phosphate 5-phosphate => D-Ribose 1,5-bisphosphate. alpha-D-Ribose 1,2-cyclic phosphate 5-phosphate + H2O <=> D-Ribose 1,5-bisphosphate (R10205, EC 3.1.4.55). Catalysed by phosphoribosyl 1,2-cyclic phosphate phosphodiesterase: phnP (A8O29_020835).
  N-Trimethyl-2-aminoethylphosphonate => CMP-N-trimethyl-2-aminoethylphosphonate. CTP + N-Trimethyl-2-aminoethylphosphonate <=> Diphosphate + CMP-N-trimethyl-2-aminoethylphosphonate (R02590, EC 2.7.7.15). Catalysed by choline-phosphate cytidylyltransferase: A8O29_017035.
  2-Aminoethylphosphonate => 2-Acetamidoethylphosphonate. Acetyl-CoA + 2-Aminoethylphosphonate <=> 2-Acetamidoethylphosphonate + CoA (R11479, EC 2.3.1.280). Catalysed by (aminoalkyl)phosphonate N-acetyltransferase / [protein]-L-lysine N-acetyltransferase: phnO (A8O29_020830).
